Valine, leucine and isoleucine degradation - Lelliottia sp. WB101
KEGG pathway lew00280
Organism: Lelliottia sp. WB101 (Prokaryotes > Bacteria > Enterobacteria > Lelliottia)
The steps and any description are KEGG's general ones. This genome's genes are matched to them by orthology.
Class: Metabolism > Amino acid metabolism

Reactions:
  L-Leucine <=> 4-Methyl-2-oxopentanoate. L-Leucine + 2-Oxoglutarate <=> 4-Methyl-2-oxopentanoate + L-Glutamate (R01090, EC 2.6.1.42). Catalysed by branched-chain amino acid aminotransferase: DAI21_05165.
  Enzyme N6-(dihydrolipoyl)lysine => Enzyme N6-(lipoyl)lysine. Enzyme N6-(dihydrolipoyl)lysine + NAD+ <=> Enzyme N6-(lipoyl)lysine + NADH + H+ (R07618, EC 1.8.1.4). Catalysed by dihydrolipoyl dehydrogenase: lpdA (DAI21_00620).
  2-Methylbut-2-enoyl-CoA => (2S,3S)-3-Hydroxy-2-methylbutanoyl-CoA. (2S,3S)-3-Hydroxy-2-methylbutanoyl-CoA <=> 2-Methylbut-2-enoyl-CoA + H2O (R04204, EC 4.2.1.17). Catalysed by enoyl-CoA hydratase: DAI21_16105; 3-hydroxyacyl-CoA dehydrogenase / enoyl-CoA hydratase / 3-hydroxybutyryl-CoA epimerase: fadJ (DAI21_11665); 3-hydroxyacyl-CoA dehydrogenase / enoyl-CoA hydratase / 3-hydroxybutyryl-CoA epimerase / enoyl-CoA isomerase: fadB (DAI21_05510).
  (2S,3S)-3-Hydroxy-2-methylbutanoyl-CoA <=> 2-Methylacetoacetyl-CoA. (2S,3S)-3-Hydroxy-2-methylbutanoyl-CoA + NAD+ <=> 2-Methylacetoacetyl-CoA + NADH + H+ (R04203, EC 1.1.1.35). Catalysed by 3-hydroxyacyl-CoA dehydrogenase / enoyl-CoA hydratase / 3-hydroxybutyryl-CoA epimerase: fadJ; 3-hydroxyacyl-CoA dehydrogenase / enoyl-CoA hydratase / 3-hydroxybutyryl-CoA epimerase / enoyl-CoA isomerase: fadB.
  2-Methylacetoacetyl-CoA => Propanoyl-CoA + Acetyl-CoA. Propanoyl-CoA + Acetyl-CoA <=> CoA + 2-Methylacetoacetyl-CoA (R00927, EC 2.3.1.16). Catalysed by acetyl-CoA acyltransferase: fadI (DAI21_11660), fadA (DAI21_05505).
  Acetyl-CoA <=> Acetoacetyl-CoA. 2 Acetyl-CoA <=> CoA + Acetoacetyl-CoA (R00238, EC 2.3.1.16, 2.3.1.9). Catalysed by acetyl-CoA C-acetyltransferase: DAI21_09030; acetyl-CoA acyltransferase: fadI, fadA.
  2-Methylprop-2-enoyl-CoA => (S)-3-Hydroxyisobutyryl-CoA. 2-Methylprop-2-enoyl-CoA + H2O <=> (S)-3-Hydroxyisobutyryl-CoA (R04224, EC 4.2.1.17). Catalysed by enoyl-CoA hydratase: DAI21_16105; 3-hydroxyacyl-CoA dehydrogenase / enoyl-CoA hydratase / 3-hydroxybutyryl-CoA epimerase: fadJ; 3-hydroxyacyl-CoA dehydrogenase / enoyl-CoA hydratase / 3-hydroxybutyryl-CoA epimerase / enoyl-CoA isomerase: fadB.
  3-Methylcrotonyl-CoA <=> 3-Hydroxyisovaleryl-CoA. 3-Hydroxyisovaleryl-CoA <=> 3-Methylcrotonyl-CoA + H2O (R04137, EC 4.2.1.17). Catalysed by enoyl-CoA hydratase: DAI21_16105; 3-hydroxyacyl-CoA dehydrogenase / enoyl-CoA hydratase / 3-hydroxybutyryl-CoA epimerase: fadJ; 3-hydroxyacyl-CoA dehydrogenase / enoyl-CoA hydratase / 3-hydroxybutyryl-CoA epimerase / enoyl-CoA isomerase: fadB.
  L-Valine <=> 3-Methyl-2-oxobutanoic acid. L-Valine + 2-Oxoglutarate <=> 3-Methyl-2-oxobutanoic acid + L-Glutamate (R01214, EC 2.6.1.42). Catalysed by branched-chain amino acid aminotransferase: DAI21_05165.
  L-Isoleucine <=> (S)-3-Methyl-2-oxopentanoic acid. L-Isoleucine + 2-Oxoglutarate <=> (S)-3-Methyl-2-oxopentanoic acid + L-Glutamate (R02199, EC 2.6.1.42). Catalysed by branched-chain amino acid aminotransferase: DAI21_05165.
